SUPT5H
Organism: Homo sapiens
Evidence: text mining, prediction, high-throughput screens or automatic expansion of pathway diagrams; not curated as such by hand
Identifier: O00267
Protein name: Transcription elongation factor SPT5

Text-mined or predicted regulation:
Transcription factors without a cited paper, each regulates transcription of SUPT5H: BRCA1, REST, YY1 [ENCODE-proximal]; CTCF, EGR1, FOXA1, MITF, SPI1, STAT1, TFAP2C [PAZAR, DoRothEA confidence D]; ETS1 [ENCODE-proximal, PAZAR, DoRothEA confidence D]; KMT2B [ARACNe-GTEx, ReMap, DoRothEA confidence C]; MYC [RegNetwork, TRED, DoRothEA confidence D]; SREBF2, ZNF592 [ReMap, DoRothEA confidence D]; ZBTB33 [ENCODE-proximal, JASPAR, ReMap, DoRothEA confidence C]
Phosphorylation at Ser2 by CDK9 [REACH; PMID 19941815, 25849141, 26399478]
Phosphorylation at Ser666 by MAPK9 [PhosphoNetworks]
Phosphorylation at Ser671 by MAPK9 [PhosphoNetworks]
Phosphorylation at Thr775 by MAPK9 [PhosphoNetworks]
Phosphorylation at Thr784 by MAPK9 [PhosphoNetworks]
Phosphorylation at Thr799 by MAPK9 [PhosphoNetworks]
Phosphorylation at Thr1034 by MAPK9 [PhosphoNetworks]